Organism: Providencia rettgeri DSM 1131
Category: Metabolite Pathway / Metabolic
Propagated by homology from SMP0002036

## Description
E. coli K-12 can utilize six existing hexitols as source of carbon and energy. Hexitols can enter bacterial cell by specific phosphotransferase system, which is consisted of mannose permease IID component, mannose permease IIC component and PTS system mannose-specific EIIAB component. Sorbitol-6-phosphate will be converted to fructose 6-phosphate by sorbitol-6-phosphate dehydrogenase with cofactor NAD. Sorbitol-6-phosphate will be transformed into β-D-Fructose 6-phosphate spontaneously, which the later product will undergo glycolysis I.

## Reactions among these elements
1. Fructose 6-phosphate <=> β-D-Fructose 6-phosphate

## Proteins
3-oxoacyl-[acyl-carrier-protein] reductase; Phosphocarrier protein HPr

## Genes in the diagram
PROVRETT_07283, ptsH, PROVRETT_07208, PROVRETT_07207, PROVRETT_05544

## Compounds and other labels in the diagram
Fructose 6-phosphate; Hydrogen Ion; NAD; NADH; Sorbitol-6-phosphate; β-D-Fructose 6-phosphate

Pathway: D-Sorbitol Degradation II (SMP0341326)